Organism: Bugula neritina. Proteins placed by automatic annotation (unreviewed entries).

Other members. Genes: EB796_023807 (A0A7J7IXB3)

Pathway: protein lipoylation via exogenous pathway (protein modification) in Bugula neritina.
